Organism: Sulfitobacter noctilucicola. Proteins placed by automatic annotation (unreviewed entries).

Sub-pathway: L-ectoine from L-aspartate 4-semialdehyde
Step 3 of 3: ectoine synthase (EC 4.2.1.108). Genes: GGR93_002651 (A0A7W6Q4P5)
  (2S)-4-acetamido-2-aminobutanoate = L-ectoine + H2O [RHEA:17281]

Pathway: ectoine biosynthesis (amine and polyamine biosynthesis) in Sulfitobacter noctilucicola.
